MapMan bin: Protein homeostasis > proteolysis > serine peptidase activities > prolyl aminopeptidase activities > prolyl aminopeptidase *(PAP1)
Species: Solanum tuberosum
Database: MapMan bin assignment (Mercator4 v7, UniTato)
Identifier: 19.3.2.5.1
Parent bin: Protein homeostasis > proteolysis > serine peptidase activities > prolyl aminopeptidase activities

Genes assigned to this bin (1):
- Soltu.DM.11G016700
